Pathway: Glyoxylate and dicarboxylate metabolism - Lederbergia lenta
KEGG pathway blen00630
Organism: Lederbergia lenta (Prokaryotes > Bacteria > Bacilli > Lederbergia)
Genes are placed on KEGG's reference pathway by orthology. The organism may not use every step.
Class: Metabolism > Carbohydrate metabolism

[Glyoxylate cycle (module M00012, partly present)]
(1) Acetyl-CoA + Oxaloacetate <=> Citrate. Citrate + CoA <=> Acetyl-CoA + H2O + Oxaloacetate (R00351, EC 2.3.3.1, 2.3.3.5). Catalysed by citrate synthase: citZ (NCTC4824_01398).
(2) Citrate <=> cis-Aconitate. Citrate <=> cis-Aconitate + H2O (R01325, EC 4.2.1.3). Catalysed by aconitate hydratase: citB (NCTC4824_02399).
(3) cis-Aconitate <=> Isocitrate. Isocitrate <=> cis-Aconitate + H2O (R01900, EC 4.2.1.3). Catalysed by aconitate hydratase: citB.
(4) Isocitrate => Glyoxylate. Reaction R00479. No gene is listed for this step.
(5) Acetyl-CoA + Glyoxylate => (S)-Malate. Reaction R00472 or R00473 then R10612. No gene is listed for this step.
(6) (S)-Malate <=> Oxaloacetate. (S)-Malate + NAD+ <=> Oxaloacetate + NADH + H+ (R00342, EC 1.1.1.37). Catalysed by malate dehydrogenase: mdh (NCTC4824_01400).

[Propanoyl-CoA metabolism, propanoyl-CoA => succinyl-CoA (module M00741, partly present)]
(1) Propanoyl-CoA => (S)-Methylmalonyl-CoA. ATP + Propanoyl-CoA + HCO3- <=> ADP + Orthophosphate + (S)-Methylmalonyl-CoA (R01859, EC 6.4.1.3). Catalysed by propionyl-CoA carboxylase beta subunit: NCTC4824_01788.
(2) (S)-Methylmalonyl-CoA => (R)-Methylmalonyl-CoA. (R)-Methylmalonyl-CoA <=> (S)-Methylmalonyl-CoA (R02765, EC 5.1.99.1). Catalysed by methylmalonyl-CoA/ethylmalonyl-CoA epimerase: mce (NCTC4824_01787).
(3) (R)-Methylmalonyl-CoA <=> Succinyl-CoA (R00833, EC 5.4.99.2). Catalysed by methylmalonyl-CoA mutase: mcmB (NCTC4824_01780), mutA (NCTC4824_01781).

[Further reactions]
Acetyl-CoA => Acetoacetyl-CoA. 2 Acetyl-CoA <=> CoA + Acetoacetyl-CoA (R00238, EC 2.3.1.9). Catalysed by acetyl-CoA C-acetyltransferase: mmgA (NCTC4824_03907), NCTC4824_01063.
(R)-3-Hydroxybutanoyl-CoA => Crotonoyl-CoA. (R)-3-Hydroxybutanoyl-CoA <=> Crotonoyl-CoA + H2O (R03027, EC 4.2.1.55). Catalysed by 3-hydroxybutyryl-CoA dehydratase: phaJ (NCTC4824_01401).
(2S)-Ethylmalonyl-CoA <=> (2R)-Ethylmalonyl-CoA (R09979, EC 5.1.99.1). Catalysed by methylmalonyl-CoA/ethylmalonyl-CoA epimerase: mce.
2-Phosphoglycolate => Glycolate. 2-Phosphoglycolate + H2O <=> Glycolate + Orthophosphate (R01334, EC 3.1.3.18). Catalysed by phosphoglycolate phosphatase: NCTC4824_00986.
Glycolate + Oxygen <=> Glyoxylate + Hydrogen peroxide (R00475, EC 1.1.3.15). Catalysed by glycolate dehydrogenase FAD-linked subunit: glcD (NCTC4824_03335); glycolate dehydrogenase iron-sulfur subunit: lutA_2 (NCTC4824_03336).
Hydrogen peroxide => Oxygen. 2 Hydrogen peroxide <=> Oxygen + 2 H2O (R00009, EC 1.11.1.6). Catalysed by catalase: katA (NCTC4824_04067), katE_3 (NCTC4824_04195), katE_1 (NCTC4824_00614), katE_2 (NCTC4824_00615), katX (NCTC4824_01420).
Glycine => L-Serine. 5,10-Methylenetetrahydrofolate + Glycine + H2O <=> Tetrahydrofolate + L-Serine (R00945, EC 2.1.2.1). Catalysed by glycine hydroxymethyltransferase: glyA (NCTC4824_03880).
Hydroxypyruvate => D-Glycerate. D-Glycerate + NAD+ <=> Hydroxypyruvate + NADH + H+ (R01388, EC 1.1.1.81). Catalysed by glyoxylate/hydroxypyruvate/2-ketogluconate reductase: yvcT (NCTC4824_01092).
Hydroxypyruvate => D-Glycerate. D-Glycerate + NADP+ <=> Hydroxypyruvate + NADPH + H+ (R01392, EC 1.1.1.79, 1.1.1.81). Catalysed by glyoxylate/hydroxypyruvate/2-ketogluconate reductase: yvcT.
Glycine => Ammonia. Glycine + Tetrahydrofolate + NAD+ <=> 5,10-Methylenetetrahydrofolate + Ammonia + CO2 + NADH + H+ (R01221, EC 1.4.1.27). Catalysed by dihydrolipoyl dehydrogenase: pdhD (NCTC4824_02811), bfmBC (NCTC4824_01776); glycine cleavage system H protein: gcvH (NCTC4824_03327).
Glycolate <=> Glyoxylate. Glycolate + NADP+ <=> Glyoxylate + NADPH + H+ (R00465, EC 1.1.1.79). Catalysed by glyoxylate/hydroxypyruvate/2-ketogluconate reductase: yvcT.
Glycolate => Glyoxylate. Glycolate + Acceptor <=> Glyoxylate + Reduced acceptor (R00476, EC 1.1.99.14). Catalysed by glycolate dehydrogenase FAD-linked subunit: glcD; glycolate dehydrogenase iron-sulfur subunit: lutA_2.
L-Glutamate => L-Glutamine. ATP + L-Glutamate + Ammonia <=> ADP + Orthophosphate + L-Glutamine (R00253, EC 6.3.1.2). Catalysed by glutamine synthetase: glnA (NCTC4824_02575).
D-Glycerate => 2-Phospho-D-glycerate. D-Glycerate + ATP <=> 2-Phospho-D-glycerate + ADP (R08572, EC 2.7.1.165). Catalysed by glycerate 2-kinase: glxK (NCTC4824_00686).
Acetate => Acetyl-CoA. ATP + Acetate + CoA <=> AMP + Diphosphate + Acetyl-CoA (R00235, EC 6.2.1.1). Catalysed by acetyl-CoA synthetase: acsA_2 (NCTC4824_01230), acsA_3 (NCTC4824_01349), acsA_4 (NCTC4824_01364).
4-Hydroxy-2-oxoglutarate <=> Pyruvate + Glyoxylate (R00470, EC 4.1.3.42). Catalysed by 2-dehydro-3-deoxyphosphogluconate aldolase / (4S)-4-hydroxy-2-oxoglutarate aldolase: dgoA_3 (NCTC4824_02459), dgoA_1 (NCTC4824_00832).
N-Formylderivatives => Formate. 10-Formyltetrahydrofolate + H2O <=> Formate + Tetrahydrofolate (R00944, EC 3.5.1.10). Catalysed by formyltetrahydrofolate deformylase: purU (NCTC4824_00339).

[Compounds on the reference map, across all species]
Oxygen; CO2; Ammonia; Pyruvate; Acetyl-CoA; L-Glutamate; 2-Oxoglutarate; Hydrogen peroxide; Acetate; Oxaloacetate; Glycine; Succinate; Glyoxylate; Formate; L-Glutamine; L-Serine; Succinyl-CoA; Propanoyl-CoA; Glycerone phosphate; Butanoyl-CoA; (S)-Malate; Citrate; Glycolate; Hydroxypyruvate; 3-Phospho-D-glycerate; Oxalate; D-Glycerate; Glycolaldehyde; Isocitrate; Oxalyl-CoA; Acetoacetyl-CoA; cis-Aconitate; meso-Tartaric acid; 2-Phospho-D-glycerate; (S)-Methylmalonyl-CoA; Formyl-CoA; Crotonoyl-CoA; Pentanoyl-CoA; (R,R)-Tartaric acid; Dihydroxyfumarate; 2-Phosphoglycolate; 4-Hydroxy-2-oxoglutarate; 2-Hydroxy-3-oxopropanoate; D-Ribulose 1,5-bisphosphate; (R)-Methylmalonyl-CoA; Ethylene glycol; Mesaconate; 3-Ethylmalate; 3-Oxalomalate; 3-Propylmalate; Formyl phosphate; 2-Hydroxy-3-oxoadipate; 2-Hydroxy-3-oxosuccinate; trans-2,3-Epoxysuccinate; (R)-3-Hydroxybutanoyl-CoA; L-threo-3-Methylaspartate; L-Malyl-CoA; L-erythro-3-Methylmalyl-CoA; 2-Methylfumaryl-CoA; N-Formylderivatives; (2S)-Ethylmalonyl-CoA; (2S)-Methylsuccinyl-CoA; (2R)-Ethylmalonyl-CoA; D-Ribulose 1-phosphate

[Related pathways]
Glycolysis / Gluconeogenesis; Citrate cycle (TCA cycle); Pentose phosphate pathway; Ascorbate and aldarate metabolism; Fatty acid degradation; Purine metabolism; Alanine, aspartate and glutamate metabolism; Glycine, serine and threonine metabolism; Pyruvate metabolism; Carbon fixation by Calvin cycle; Vitamin B6 metabolism; Nitrogen metabolism
